# Plant reproduction > gametogenesis > male gametophyt

Organism: Glycine max
Source: MapMan bin assignment (MapMan store resource 533)

Plant reproduction > gametogenesis > male gametophyt > transcription factor (DUO1) (4):
- glyma.07g110700
- glyma.12g241400
- LOC100793689 (probable transcription factor MYB58)
- LOC100805384 (transcription factor DUO1)

Plant reproduction > gametogenesis > male gametophyt > regulatory protein (DAZ) (2):
LOC100792631, LOC102665516

Plant reproduction > gametogenesis > male gametophyt > regulatory protein (DUO3) (2):
- LOC100794351 (uncharacterized LOC100794351)
- LOC102661544 (uncharacterized LOC102661544)

Plant reproduction > gametogenesis > male gametophyt > E3 ubiquitin protein ligase (APD) (5):
- LOC100777141 (E3 ubiquitin-protein ligase APD2)
- LOC100791057 (E3 ubiquitin-protein ligase APD2)
- LOC100794488 (E3 ubiquitin-protein ligase APD1)
- LOC100777075 (E3 ubiquitin-protein ligase APD1)
- glyma.18g062700

Identifier: 28.2.2
Parent bin: Plant reproduction > gametogenesis
Child terms with annotated genes: Plant reproduction > gametogenesis > male gametophyt > transcription factor (DUO1) (4); Plant reproduction > gametogenesis > male gametophyt > regulatory protein (DAZ) (2); Plant reproduction > gametogenesis > male gametophyt > regulatory protein (DUO3) (2); Plant reproduction > gametogenesis > male gametophyt > E3 ubiquitin protein ligase (APD) (5)
